Organism: Sequoiadendron giganteum
Source: MapMan bin assignment (PLAZA 5.0)

Genes assigned to this bin (1):
- SEGI_21978

MapMan bin: Secondary metabolism > phenolics > flavonoid biosynthesis > flavonol glycosides > flavonol-3-O-glycoside rhamnosyltransferase
Identifier: 9.2.2.7.3
Parent bin: Secondary metabolism > phenolics > flavonoid biosynthesis > flavonol glycosides
